# Amino acid metabolism > biosynthesis > aspartate family > aspartate-derived amino acids > isoleucine > acetolactate synthase complex

Organism: Helianthus annuus
Source: MapMan bin assignment (PLAZA 5.0)

Amino acid metabolism > biosynthesis > aspartate family > aspartate-derived amino acids > isoleucine > acetolactate synthase complex > catalytic subunit (2):
- HanXRQChr09g0273191
- HanXRQChr02g0034691

Amino acid metabolism > biosynthesis > aspartate family > aspartate-derived amino acids > isoleucine > acetolactate synthase complex > regulatory subunit (3):
HanXRQChr09g0269591 HanXRQChr08g0217971 HanXRQChr07g0194661

Identifier: 4.1.2.2.8.3
Parent bin: Amino acid metabolism > biosynthesis > aspartate family > aspartate-derived amino acids > isoleucine
Child terms with annotated genes: Amino acid metabolism > biosynthesis > aspartate family > aspartate-derived amino acids > isoleucine > acetolactate synthase complex > catalytic subunit (2); Amino acid metabolism > biosynthesis > aspartate family > aspartate-derived amino acids > isoleucine > acetolactate synthase complex > regulatory subunit (3)
